Glutathione metabolism in Mesorhizobium hungaricum

Class: Sulfur metabolism. Proteins placed by automatic annotation (unreviewed entries).

Member: glutathione gamma-glutamate hydrolase (EC 3.4.19.13); gamma-glutamyltransferase (EC 2.3.2.2). Genes: QV13_08245 (A0A1C2E1C3)
  an S-substituted glutathione + H2O = an S-substituted L-cysteinylglycine + L-glutamate [RHEA:59468]
  an N-terminal (5-L-glutamyl)-[peptide] + an alpha-amino acid = 5-L-glutamyl amino acid + an N-terminal L-alpha-aminoacyl-[peptide] [RHEA:23904]
  glutathione + H2O = L-cysteinylglycine + L-glutamate [RHEA:28807]
Member: glutathione gamma-glutamate hydrolase (EC 3.4.19.13); gamma-glutamyltransferase (EC 2.3.2.2). Genes: QV13_22585 (A0A1C2DCK2)
  an S-substituted glutathione + H2O = an S-substituted L-cysteinylglycine + L-glutamate [RHEA:59468]
  glutathione + H2O = L-cysteinylglycine + L-glutamate [RHEA:28807]
  an N-terminal (5-L-glutamyl)-[peptide] + an alpha-amino acid = 5-L-glutamyl amino acid + an N-terminal L-alpha-aminoacyl-[peptide] [RHEA:23904]
